AGORA2 Escherichia coli ERR1203920: Terpenoid backbone biosynthesis
Organism: Escherichia coli ERR1203920
16 reactions and 9 genes.

- Glyceraldehyde 3-phosphate + H+ + Pyruvate -> CO2 + 1-deoxy-D-xylulose 5-phosphate in the cytosol. 1-deoxy-D-xylulose 5-phosphate synthase (EC 4.1.3.37), encoded by ERR1203920.contigs.RAST.CDS.4429. MetaNetX MNXR55306.
- 1-deoxy-D-xylulose 5-phosphate + H+ + NADPH <-> 2-C-methyl-D-erythritol 4-phosphate + NADP+ in the cytosol. 1-deoxy-D-xylulose reductoisomerase, reversible (EC 1.1.1.267), encoded by ERR1203920.contigs.RAST.CDS.2820. MetaNetX MNXR1818.
- 2-C-methyl-D-erythritol 4-phosphate + CTP + H+ -> 4-(cytidine 5-diphospho)-2-C-methyl-D-erythritol + Diphosphate in the cytosol. 2-C-methyl-D-erythritol 4-phosphate cytidylyltransferase (EC 2.7.7.60), encoded by ERR1203920.contigs.RAST.CDS.1258. MetaNetX MNXR69431.
- 4-(cytidine 5-diphospho)-2-C-methyl-D-erythritol + ATP -> 2-phospho-4-(cytidine 5-diphospho)-2-C-methyl-D-erythritol + ADP + H+ in the cytosol. 4-(cytidine 5-diphospho)-2-C-methyl-D-erythritol kinase (EC 2.7.1.148), encoded by ERR1203920.contigs.RAST.CDS.2957. MetaNetX MNXR1102.
- 2-phospho-4-(cytidine 5-diphospho)-2-C-methyl-D-erythritol -> 2-C-methyl-D-erythritol 2,4-cyclodiphosphate + CMP in the cytosol. 2-C-methyl-D-erythritol 2,4-cyclodiphosphate synthase (EC 4.6.1.12), encoded by ERR1203920.contigs.RAST.CDS.1259. MetaNetX MNXR3474.
- 2-C-methyl-D-erythritol 2,4-cyclodiphosphate + NADH -> 1-hydroxy-2-methyl-2-(E)-butenyl 4-diphosphate + H2O + NAD+ in the cytosol. 2C-methyl-D-erythritol 2,4 cyclodiphosphate dehydratase (EC 1.17.7.1), encoded by ERR1203920.contigs.RAST.CDS.2417. MetaNetX MNXR55700.
- 1-hydroxy-2-methyl-2-(E)-butenyl 4-diphosphate + H+ + NADH -> Dimethylallyl diphosphate + H2O + NAD+ in the cytosol. 1-hydroxy-2-methyl-2-(E)-butenyl 4-diphosphate reductase (dmpp) (EC 1.17.1.2), encoded by ERR1203920.contigs.RAST.CDS.2664. MetaNetX MNXR68731.
- 1-hydroxy-2-methyl-2-(E)-butenyl 4-diphosphate + H+ + NADPH <-> Dimethylallyl diphosphate + H2O + NADP+ in the cytosol. 4-hydroxy-3-methylbut-2-enyl diphosphate reductase (NADP), reversible (EC 1.17.1.2), encoded by ERR1203920.contigs.RAST.CDS.2664. MetaNetX MNXR71767.
- 1-hydroxy-2-methyl-2-(E)-butenyl 4-diphosphate + H+ + NADH -> H2O + Isopentenyl diphosphate + NAD+ in the cytosol. 1-hydroxy-2-methyl-2-(E)-butenyl 4-diphosphate reductase (ipdp) (EC 1.17.1.2), encoded by ERR1203920.contigs.RAST.CDS.2664. MetaNetX MNXR55660.
- 2-trans,6-trans,10-trans-geranylgeranyl diphosphate(3-) + Isopentenyl diphosphate -> all-trans-Pentaprenyl diphosphate + Diphosphate in the cytosol. geranylgeranyltranstransferase (EC 2.5.1.81), encoded by ERR1203920.contigs.RAST.CDS.2141. MetaNetX MNXR71442.
- Isopentenyl diphosphate + all-trans-Pentaprenyl diphosphate -> all-trans-Hexaprenyl diphosphate + Diphosphate in the cytosol. trans-pentaprenyltranstransferase (EC 2.5.1.90), encoded by ERR1203920.contigs.RAST.CDS.2141. MetaNetX MNXR74519.
- all-trans-Hexaprenyl diphosphate + Isopentenyl diphosphate -> all-trans-Heptaprenyl diphosphate + Diphosphate in the cytosol. trans-hexaprenyltranstransferase (EC 2.5.1.30), encoded by ERR1203920.contigs.RAST.CDS.2141. MetaNetX MNXR69238.
- all-trans-Heptaprenyl diphosphate + Isopentenyl diphosphate -> all-trans-Octaprenyl diphosphate + Diphosphate in the cytosol. all-trans-Heptaprenyltransferase (EC 2.5.1.90), encoded by ERR1203920.contigs.RAST.CDS.2141. MetaNetX MNXR74518.
- Farnesyl diphosphate + 4 Isopentenyl diphosphate -> all-trans-Heptaprenyl diphosphate + 4 Diphosphate in the cytosol. prenyl transferase (EC 2.5.1.30), no gene assigned.
- 1-hydroxy-2-methyl-2-(E)-butenyl 4-diphosphate + H+ + NADPH -> H2O + Isopentenyl diphosphate + NADP+ in the cytosol. isopentenyl-diphosphateNAD(P)+ oxidoreductase (EC 1.17.1.2), encoded by ERR1203920.contigs.RAST.CDS.2664. MetaNetX MNXR57060.
- 4-hydroxybenzoate + all-trans-Nonaprenyl diphosphate; solanesyl diphosphate <-> Nonaprenyl-4-hydroxybenzoate + Diphosphate in the cytosol. solanesyl-diphosphate:4-hydroxybenzoate nonaprenyltransferase, encoded by ERR1203920.contigs.RAST.CDS.855.